Organism: Actinomadura macrotermitis. Proteins placed by automatic annotation (unreviewed entries).

Member: trehalose-phosphatase (EC 3.1.3.12). Genes: otsB (ACRB68_23700, A0A7K0BSZ3)
  alpha,alpha-trehalose 6-phosphate + H2O = alpha,alpha-trehalose + phosphate [RHEA:23420]
Other members. Genes: treZ (ACRB68_54070, A0A7K0C1I4)

Pathway: trehalose biosynthesis (glycan biosynthesis) in Actinomadura macrotermitis.
